Atrazine degradation - Burkholderia metallica
KEGG pathway bmec00791
Organism: Burkholderia metallica (Prokaryotes > Bacteria > Betaproteobacteria > Burkholderia)
Derived from the reference map by orthology, which does not show that the pathway is active here.
Class: Metabolism > Xenobiotics biodegradation and metabolism

[Reactions]
- Urea => CO2. Urea + H2O <=> CO2 + 2 Ammonia (R00131, EC 3.5.1.5). Catalysed by urease subunit alpha: ureC (WJ16_04150); urease subunit beta: ureB (WJ16_04155); urease subunit gamma: ureA (WJ16_04160).
- Urea => Urea-1-carboxylate. ATP + Urea + HCO3- <=> ADP + Orthophosphate + Urea-1-carboxylate (R00774, EC 6.3.4.6). Catalysed by urea/guanidine carboxylase: WJ16_26390.
- Urea-1-carboxylate => CO2. Urea-1-carboxylate + H2O <=> 2 CO2 + 2 Ammonia (R00005, EC 3.5.1.54). Catalysed by allophanate hydrolase: WJ16_26385.
- Urea => HCO3-. Urea + 2 H2O <=> HCO3- + 2 Ammonia (R13420, EC 3.5.1.5). Catalysed by urease subunit alpha: ureC; urease subunit beta: ureB; urease subunit gamma: ureA.
- 1-Carboxybiuret => Urea-1,3-dicarboxylate. 1-Carboxybiuret + H2O <=> Urea-1,3-dicarboxylate + Ammonia (R12333, EC 3.5.1.131). Catalysed by 1-carboxybiuret hydrolase: WJ16_29720.
- ATP + Guanidine + HCO3- <=> ADP + Orthophosphate + Carboxyguanidine (R13626, EC 6.3.4.26). Catalysed by urea/guanidine carboxylase: WJ16_26390.
- Carboxyguanidine + H2O <=> Urea-1-carboxylate + Ammonia (R13628, EC 3.5.1.140). Catalysed by carboxyguanidine deiminase: WJ16_26400; carboxyguanidine deiminase: WJ16_26395.
